# Photosynthesis > photophosphorylation > photosystem II > LHC-II complex > component LHCb4

Organism: Durio zibethinus
Source: MapMan bin assignment (PLAZA 5.0)

Genes assigned to this bin (2):
- Duzib106G1849
- Duzib114G0691

Identifier: 1.1.1.1.2
Parent bin: Photosynthesis > photophosphorylation > photosystem II > LHC-II complex
